Lipoprotein biosynthesis (N-acyl transfer) in Streptomyces avermitilis MA-4680 = NBRC 14893

Class: Protein modification. Proteins placed by automatic annotation (unreviewed entries).

Member: apolipoprotein N-acyltransferase (EC 2.3.1.269). Genes: lnt (SAVERM_7016, Q81ZV4), ppm1 (SAVERM_1422, Q82N81)
  N-terminal S-1,2-diacyl-sn-glyceryl-L-cysteinyl-[lipoprotein] + a glycerophospholipid = N-acyl-S-1,2-diacyl-sn-glyceryl-L-cysteinyl-[lipoprotein] + a 2-acyl-sn-glycero-3-phospholipid + H(+) [RHEA:48228]
